# Cyanoamino acid metabolism - Listeria grayi
KEGG pathway lgz00460
Organism: Listeria grayi (Prokaryotes > Bacteria > Bacilli > Listeria)
Projected from a reference pathway through KEGG orthologs, so not all of it need apply to this organism.
Class: Metabolism > Metabolism of other amino acids

## Reactions
L-Asparagine => L-Aspartate. L-Asparagine + H2O <=> L-Aspartate + Ammonia (R00485, EC 3.5.1.1). Catalysed by L-asparaginase: ansB (NCTC10812_00879).
Dhurrin => (S)-4-Hydroxymandelonitrile. Dhurrin + H2O <=> (S)-4-Hydroxymandelonitrile + beta-D-Glucose (R10035, EC 3.2.1.21). Catalysed by beta-glucosidase: bglX_2 (NCTC10812_01113), bglX_1 (NCTC10812_00588); beta-glucosidase: gmuD_1 (NCTC10812_00547).
Glycine <=> L-Serine. 5,10-Methylenetetrahydrofolate + Glycine + H2O <=> Tetrahydrofolate + L-Serine (R00945, EC 2.1.2.1). Catalysed by glycine hydroxymethyltransferase: glyA (NCTC10812_02533).
Prunasin => Mandelonitrile. Prunasin + H2O <=> Mandelonitrile + D-Glucose (R02558, EC 3.2.1.21). Catalysed by beta-glucosidase: bglX_2, bglX_1; beta-glucosidase: gmuD_1.
Amygdalin => Prunasin. Prunasin + D-Glucose <=> Amygdalin + H2O (R02985, EC 3.2.1.21). Catalysed by beta-glucosidase: bglX_2, bglX_1; beta-glucosidase: gmuD_1.
Lotaustralin => (2R)-2-Hydroxy-2-methylbutanenitrile. Lotaustralin + H2O <=> (2R)-2-Hydroxy-2-methylbutanenitrile + beta-D-Glucose (R10039, EC 3.2.1.21). Catalysed by beta-glucosidase: bglX_2, bglX_1; beta-glucosidase: gmuD_1.
Linamarin => Acetone cyanohydrin. Linamarin + H2O <=> Acetone cyanohydrin + beta-D-Glucose (R10040, EC 3.2.1.21). Catalysed by beta-glucosidase: bglX_2, bglX_1; beta-glucosidase: gmuD_1.

## Compounds on the reference map, across all species
Ammonia; Glycine; L-Aspartate; L-Serine; L-Phenylalanine; L-Tyrosine; L-Cysteine; L-Asparagine; L-Valine; Glutamate; L-Isoleucine; Formamide; Mandelonitrile; Prunasin; Hydrogen cyanide; Alanine; Linamarin; 3-Cyano-L-alanine; Acetone cyanohydrin; N-Hydroxy-L-tyrosine; (E)-2-Methylpropanal oxime; (S)-4-Hydroxymandelonitrile; (E)-4-Hydroxyphenylacetaldoxime; Dhurrin; 3-Aminopropiononitrile; gamma-Glutamyl-beta-cyanoalanine; alpha-Aminopropiononitrile; gamma-Amino-gamma-cyanobutanoate; gamma-Glutamyl-beta-aminopropiononitrile; Amygdalin; Lotaustralin; N,N-Dihydroxy-L-tyrosine; Phenylacetonitrile; (Z)-Phenylacetaldehyde oxime; (2R)-2-Hydroxy-2-methylbutanenitrile; (E)-2-Methylbutanal oxime; N-Hydroxy-L-phenylalanine; (E)-Phenylacetaldoxime; N,N-Dihydroxy-L-phenylalanine; N-Hydroxy-L-isoleucine; N,N-Dihydroxy-L-isoleucine; (Z)-2-Methylbutanal oxime; N-Hydroxy-L-valine; N,N-Dihydroxy-L-valine; (Z)-2-Methylpropanal oxime

## Related pathways
Alanine, aspartate and glutamate metabolism; Glycine, serine and threonine metabolism; Cysteine and methionine metabolism; Valine, leucine and isoleucine biosynthesis; Tyrosine metabolism; Phenylalanine metabolism; beta-Alanine metabolism; Selenocompound metabolism; D-Amino acid metabolism; Glutathione metabolism; Nitrogen metabolism
